Organism: Arthrobotrys flagrans. Proteins placed by automatic annotation (unreviewed entries).

Sub-pathway: (4-hydroxyphenyl)pyruvate from prephenate (NADP(+) route)
Step 1 of 1: prephenate dehydrogenase (NADP(+)) (EC 1.3.1.13). Genes: DFL_001592 (A0A437A878)
  prephenate + NADP(+) = 3-(4-hydroxyphenyl)pyruvate + CO2 + NADPH [RHEA:21640]

Pathway: L-tyrosine biosynthesis (amino-acid biosynthesis) in Arthrobotrys flagrans.
